Organism: Phaseolus vulgaris
Source: PlantRegMap
Method: promoter scan with the factor's binding motif, no further support

Genes with the motif in their promoter (296):
Phvul.001G012000, Phvul.001G023900, Phvul.001G043700, Phvul.001G075800, Phvul.001G084100, Phvul.001G084700, Phvul.001G105700, Phvul.001G109400, Phvul.001G112100, Phvul.001G113600, Phvul.001G121000, Phvul.001G123400, Phvul.001G123700, Phvul.001G124700, Phvul.001G131200, Phvul.001G133000, Phvul.001G142300, Phvul.001G162500, Phvul.001G177500, Phvul.001G191300, Phvul.001G194900, Phvul.001G205400, Phvul.001G251200, Phvul.001G257800, Phvul.002G030900,
Phvul.002G040300, Phvul.002G048100, Phvul.002G049100, Phvul.002G056200, Phvul.002G076700, Phvul.002G079500, Phvul.002G091700, Phvul.002G092700, Phvul.002G121000, Phvul.002G129700, Phvul.002G130500, Phvul.002G155600, Phvul.002G157000, Phvul.002G170100, Phvul.002G178300, Phvul.002G179400, Phvul.002G181000, Phvul.002G201600, Phvul.002G201700, Phvul.002G207700, Phvul.002G213900, Phvul.002G215300, Phvul.002G225000, Phvul.002G240200, Phvul.002G253500,
Phvul.002G257400, Phvul.002G261300, Phvul.002G263100, Phvul.002G263700, Phvul.002G266500, Phvul.002G272600, Phvul.002G282300, Phvul.002G309300, Phvul.002G316900, Phvul.002G327100, Phvul.003G003400, Phvul.003G004800, Phvul.003G026000, Phvul.003G029700, Phvul.003G067600, Phvul.003G071000, Phvul.003G086800, Phvul.003G093800, Phvul.003G094800, Phvul.003G098600, Phvul.003G104300, Phvul.003G109000, Phvul.003G136300, Phvul.003G139400, Phvul.003G148700,
Phvul.003G158100, Phvul.003G162200, Phvul.003G162600, Phvul.003G177200, Phvul.003G210000, Phvul.003G212300, Phvul.003G223700, Phvul.003G225000, Phvul.003G229500, Phvul.003G236100, Phvul.003G236400, Phvul.003G250300, Phvul.003G254400, Phvul.003G256100, Phvul.003G269200, Phvul.003G276300, Phvul.003G279500, Phvul.004G008900, Phvul.004G030400, Phvul.004G031100, Phvul.004G032800, Phvul.004G033000, Phvul.004G034400, Phvul.004G043100, Phvul.004G043200,
Phvul.004G044000, Phvul.004G053600, Phvul.004G058400, Phvul.004G058600, Phvul.004G060200, Phvul.004G063400, Phvul.004G085400, Phvul.004G087200, Phvul.004G092800, Phvul.004G095100, Phvul.004G096200, Phvul.004G102000, Phvul.004G102100, Phvul.004G125400, Phvul.004G143600, Phvul.004G151200, Phvul.004G156800, Phvul.004G169100, Phvul.005G001500, Phvul.005G001600, Phvul.005G004300, Phvul.005G028800, Phvul.005G035300, Phvul.005G037700, Phvul.005G040900,
Phvul.005G043200, Phvul.005G044200, Phvul.005G057200, Phvul.005G100000, Phvul.005G125800, Phvul.005G131100, Phvul.005G151500, Phvul.005G152500, Phvul.005G158500, Phvul.005G183300, Phvul.005G184200, Phvul.006G011300, Phvul.006G017500, Phvul.006G024700, Phvul.006G034900, Phvul.006G052400, Phvul.006G053100, Phvul.006G062000, Phvul.006G063600, Phvul.006G063800, Phvul.006G069100, Phvul.006G069700, Phvul.006G075700, Phvul.006G076900, Phvul.006G077100,
Phvul.006G099100, Phvul.006G102800, Phvul.006G104100, Phvul.006G114000, Phvul.006G116100, Phvul.006G119200, Phvul.006G122400, Phvul.006G124400, Phvul.006G127500, Phvul.006G133200, Phvul.006G135200, Phvul.006G147000, Phvul.006G150600, Phvul.006G152000, Phvul.006G163200, Phvul.006G171000, Phvul.006G172200, Phvul.006G183600, Phvul.006G187200, Phvul.006G188400, Phvul.006G198100, Phvul.006G216100, Phvul.006G220700, Phvul.007G036500, Phvul.007G047400,
Phvul.007G083800, Phvul.007G087900, Phvul.007G088200, Phvul.007G092900, Phvul.007G100700, Phvul.007G102300, Phvul.007G106700, Phvul.007G111000, Phvul.007G121900, Phvul.007G137600, Phvul.007G145000, Phvul.007G167100, Phvul.007G169000, Phvul.007G178400, Phvul.007G181100, Phvul.007G193300, Phvul.007G198800, Phvul.007G205400, Phvul.007G221100, Phvul.007G232000, Phvul.007G243500, Phvul.007G253200, Phvul.007G266700, Phvul.007G276400, Phvul.007G278700,
Phvul.008G008100, Phvul.008G019500, Phvul.008G020200, Phvul.008G021100, Phvul.008G025200, Phvul.008G026300, Phvul.008G034200, Phvul.008G039400, Phvul.008G059200, Phvul.008G061800, Phvul.008G073800, Phvul.008G081800, Phvul.008G106900, Phvul.008G137100, Phvul.008G139300, Phvul.008G216600, Phvul.008G233100, Phvul.008G260300, Phvul.009G000600, Phvul.009G010900, Phvul.009G013000, Phvul.009G021900, Phvul.009G032100, Phvul.009G033600, Phvul.009G040000,
Phvul.009G068500, Phvul.009G078200, Phvul.009G081400, Phvul.009G083600, Phvul.009G090600, Phvul.009G108300, Phvul.009G111100, Phvul.009G115200, Phvul.009G124500, Phvul.009G128300, Phvul.009G146600, Phvul.009G146800, Phvul.009G154200, Phvul.009G157300, Phvul.009G163000, Phvul.009G167400, Phvul.009G167700, Phvul.009G200800, Phvul.009G214600, Phvul.009G253900, Phvul.009G256000, Phvul.009G256200, Phvul.009G258400, Phvul.009G258900, Phvul.009G259400,
Phvul.009G262800, Phvul.010G002900, Phvul.010G008600, Phvul.010G017700, Phvul.010G031600, Phvul.010G037900, Phvul.010G038000, Phvul.010G038900, Phvul.010G051700, Phvul.010G066500, Phvul.010G080300, Phvul.010G085000, Phvul.010G096000, Phvul.010G101400, Phvul.010G106400, Phvul.010G135700, Phvul.010G142200, Phvul.010G143900, Phvul.010G147800, Phvul.010G151800, Phvul.010G153100, Phvul.011G002000, Phvul.011G003100, Phvul.011G027100, Phvul.011G045100,
Phvul.011G053700, Phvul.011G057700, Phvul.011G065900, Phvul.011G084100, Phvul.011G091400, Phvul.011G097000, Phvul.011G097100, Phvul.011G099700, Phvul.011G156400, Phvul.011G166900, Phvul.011G168200, Phvul.011G168400, Phvul.011G171600, Phvul.011G175400, Phvul.011G176700, Phvul.011G192700, Phvul.011G194500, Phvul.011G197800, Phvul.011G200600, Phvul.011G204800, Phvul.011G204900

Regulon: Phvul.004G171200 targets
